# Phosphatidylinositol signaling system - Teleopsis dalmanni (Malaysian stalk-eyed fly)
KEGG pathway tda04070
Organism: Teleopsis dalmanni (Malaysian stalk-eyed fly) (Eukaryotes > Animals > Insects > Diptera)
Genes are placed on KEGG's reference pathway by orthology. The organism may not use every step.
Class: Environmental Information Processing > Signal transduction

Reactions
1D-myo-Inositol 3-phosphate => myo-Inositol. 1D-myo-Inositol 3-phosphate + H2O <=> myo-Inositol + Orthophosphate (R01187, EC 3.1.3.25). Catalysed by myo-inositol-1(or 4)-monophosphatase: 119668378, 119668379, 119673216, 119673446.
myo-Inositol + CDP-diacylglycerol => 1-Phosphatidyl-D-myo-inositol. CDP-diacylglycerol + myo-Inositol <=> CMP + 1-Phosphatidyl-D-myo-inositol (R01802, EC 2.7.8.11). Catalysed by CDP-diacylglycerol--inositol 3-phosphatidyltransferase: Pis (119669487).
1-Phosphatidyl-D-myo-inositol => 1,2-Diacyl-sn-glycerol + Inositol 1-phosphate. 1-Phosphatidyl-D-myo-inositol + H2O <=> Inositol 1-phosphate + 1,2-Diacyl-sn-glycerol (R03332, EC 3.1.4.11). Catalysed by phosphatidylinositol phospholipase C, gamma-1: 119670291, sl (119670487); phosphatidylinositol phospholipase C, beta: norpA (119669992), Plc21C (119688125).
Inositol 1-phosphate => myo-Inositol. Inositol 1-phosphate + H2O <=> myo-Inositol + Orthophosphate (R01185, EC 3.1.3.25). Catalysed by myo-inositol-1(or 4)-monophosphatase: 119668378, 119668379, 119673216, 119673446.
1,2-Diacyl-sn-glycerol => Phosphatidate. ATP + 1,2-Diacyl-sn-glycerol <=> ADP + Phosphatidate (R02240, EC 2.7.1.107). Catalysed by diacylglycerol kinase (ATP): 119669851, 119669856, 119678706, 119678716, 119681312, 119682782, Dgk (119684202), 119685163.
Phosphatidate => CDP-diacylglycerol. CTP + Phosphatidate <=> Diphosphate + CDP-diacylglycerol (R01799, EC 2.7.7.41). Catalysed by phosphatidate cytidylyltransferase: Cds (119668842).
1-Phosphatidyl-D-myo-inositol => 1-Phosphatidyl-1D-myo-inositol 4-phosphate. ATP + 1-Phosphatidyl-D-myo-inositol <=> ADP + 1-Phosphatidyl-1D-myo-inositol 4-phosphate (R03361, EC 2.7.1.67). Catalysed by phosphatidylinositol 4-kinase A: Pi4KIIIalpha (119669601); phosphatidylinositol 4-kinase type 2: Pi4KIIalpha (119685036); phosphatidylinositol 4-kinase B: fwd (119671456).
1-Phosphatidyl-1D-myo-inositol 4-phosphate => 1-Phosphatidyl-D-myo-inositol 4,5-bisphosphate. ATP + 1-Phosphatidyl-1D-myo-inositol 4-phosphate <=> ADP + 1-Phosphatidyl-D-myo-inositol 4,5-bisphosphate (R03469, EC 2.7.1.68). Catalysed by 1-phosphatidylinositol-4-phosphate 5-kinase: 119679710, 119680314, PIP4K (119682035), 119682945, sktl (119685057).
1-Phosphatidyl-D-myo-inositol 4,5-bisphosphate => D-myo-Inositol 1,4,5-trisphosphate + 1,2-Diacyl-sn-glycerol. 1-Phosphatidyl-D-myo-inositol 4,5-bisphosphate + H2O <=> D-myo-Inositol 1,4,5-trisphosphate + 1,2-Diacyl-sn-glycerol (R03435, EC 3.1.4.11). Catalysed by phosphatidylinositol phospholipase C, gamma-1: 119670291, sl; phosphatidylinositol phospholipase C, beta: norpA, Plc21C.
D-myo-Inositol 1,4,5-trisphosphate => 1D-myo-Inositol 1,4-bisphosphate. D-myo-Inositol 1,4,5-trisphosphate + H2O <=> 1D-myo-Inositol 1,4-bisphosphate + Orthophosphate (R03394, EC 3.1.3.56). Catalysed by inositol polyphosphate 5-phosphatase INPP5A: 5PtaseI (119678900).
1D-myo-Inositol 1,4-bisphosphate => myo-Inositol 4-phosphate. 1D-myo-Inositol 1,3,4-trisphosphate + H2O <=> D-myo-Inositol 3,4-bisphosphate + Orthophosphate (R03427, EC 3.1.3.57). Catalysed by inositol polyphosphate 1-phosphatase: 119676334, 119677637, 119684103.
myo-Inositol 4-phosphate => myo-Inositol. myo-Inositol 4-phosphate + H2O <=> myo-Inositol + Orthophosphate (R01186, EC 3.1.3.25). Catalysed by myo-inositol-1(or 4)-monophosphatase: 119668378, 119668379, 119673216, 119673446.
D-myo-Inositol 1,4,5-trisphosphate => 1D-myo-Inositol 1,3,4,5-tetrakisphosphate. ATP + D-myo-Inositol 1,4,5-trisphosphate <=> ADP + 1D-myo-Inositol 1,3,4,5-tetrakisphosphate (R03433, EC 2.7.1.127). Catalysed by 1D-myo-inositol-triphosphate 3-kinase: 119669705, IP3K1 (119689112).
1D-myo-Inositol 1,3,4,5-tetrakisphosphate => 1D-myo-Inositol 1,3,4-trisphosphate. 1D-myo-Inositol 1,3,4,5-tetrakisphosphate + H2O <=> 1D-myo-Inositol 1,3,4-trisphosphate + Orthophosphate (R03430, EC 3.1.3.56). Catalysed by inositol polyphosphate 5-phosphatase INPP5A: 5PtaseI.
1D-myo-Inositol 1,3,4-trisphosphate => D-myo-Inositol 3,4-bisphosphate. 1D-myo-Inositol 1,4-bisphosphate + H2O <=> myo-Inositol 4-phosphate + Orthophosphate (R03393, EC 3.1.3.57). Catalysed by inositol polyphosphate 1-phosphatase: 119676334, 119677637, 119684103.
1D-myo-Inositol 1,3,4,6-tetrakisphosphate => 1D-myo-Inositol 1,3,4,5,6-pentakisphosphate. ATP + 1D-myo-Inositol 1,3,4,6-tetrakisphosphate <=> ADP + 1D-myo-Inositol 1,3,4,5,6-pentakisphosphate (R03478, EC 2.7.1.140). Catalysed by inositol-polyphosphate multikinase: Ipk2 (119670266).
1D-myo-Inositol 1,3,4,5,6-pentakisphosphate => Phytic acid. Phytic acid + ADP <=> 1D-myo-Inositol 1,3,4,5,6-pentakisphosphate + ATP (R05202, EC 2.7.1.158). Catalysed by inositol-pentakisphosphate 2-kinase: 119674823, Ipk1 (119674827).
Phytic acid => 1-Diphosinositol pentakisphosphate. ATP + Phytic acid <=> ADP + 1-Diphosinositol pentakisphosphate (R05799, EC 2.7.4.24). Catalysed by inositol-hexakisphosphate/diphosphoinositol-pentakisphosphate 1-kinase: l(1)G0196 (119671502).
1-Diphosinositol pentakisphosphate => 1D-myo-Inositol 1,5-bis(diphosphate) 2,3,4,6-tetrakisphosphate. ATP + 1-Diphosinositol pentakisphosphate <=> ADP + 1D-myo-Inositol 1,5-bis(diphosphate) 2,3,4,6-tetrakisphosphate (R10548, EC 2.7.4.21). Catalysed by inositol-hexakisphosphate 5-kinase: Ip6k (119686241).
Phytic acid => 5-PP-InsP5. ATP + Phytic acid <=> ADP + 5-PP-InsP5 (R09087, EC 2.7.4.21). Catalysed by inositol-hexakisphosphate 5-kinase: Ip6k.
5-PP-InsP5 => 1D-myo-Inositol 1,5-bis(diphosphate) 2,3,4,6-tetrakisphosphate. ATP + 5-PP-InsP5 <=> ADP + 1D-myo-Inositol 1,5-bis(diphosphate) 2,3,4,6-tetrakisphosphate (R08964, EC 2.7.4.24). Catalysed by inositol-hexakisphosphate/diphosphoinositol-pentakisphosphate 1-kinase: l(1)G0196.
1D-myo-Inositol 1,3,4-trisphosphate => D-myo-Inositol 1,3-bisphosphate. 1D-myo-Inositol 1,3,4-trisphosphate + H2O <=> D-myo-Inositol 1,3-bisphosphate + Orthophosphate (R10950, EC 3.1.3.66). Catalysed by inositol polyphosphate-4-phosphatase: 119670807.
1D-myo-Inositol 1,3,4,5-tetrakisphosphate => 1D-myo-Inositol 1,3,4,5,6-pentakisphosphate. ATP + 1D-myo-Inositol 1,3,4,5-tetrakisphosphate <=> ADP + 1D-myo-Inositol 1,3,4,5,6-pentakisphosphate (R10953, EC 2.7.1.151). Catalysed by inositol-polyphosphate multikinase: Ipk2.
D-myo-Inositol 1,4,5-trisphosphate => 1D-myo-Inositol 1,4,5,6-tetrakisphosphate. ATP + D-myo-Inositol 1,4,5-trisphosphate <=> ADP + 1D-myo-Inositol 1,4,5,6-tetrakisphosphate (R05800, EC 2.7.1.151). Catalysed by inositol-polyphosphate multikinase: Ipk2.
1D-myo-Inositol 1,4,5,6-tetrakisphosphate => 1D-myo-Inositol 1,3,4,5,6-pentakisphosphate. ATP + 1D-myo-Inositol 1,4,5,6-tetrakisphosphate <=> ADP + 1D-myo-Inositol 1,3,4,5,6-pentakisphosphate (R05801, EC 2.7.1.151). Catalysed by inositol-polyphosphate multikinase: Ipk2.
1-Phosphatidyl-D-myo-inositol 4,5-bisphosphate => 1-Phosphatidyl-1D-myo-inositol 4-phosphate. 1-Phosphatidyl-D-myo-inositol 4,5-bisphosphate + H2O <=> 1-Phosphatidyl-1D-myo-inositol 4-phosphate + Orthophosphate (R04404, EC 3.1.3.36). Catalysed by inositol polyphosphate 5-phosphatase INPP5B/F: Ocrl (119671647); inositol polyphosphate 5-phosphatase INPP5E: INPP5E (119665588); synaptojanin: 119678379, 119678923.
1-Phosphatidyl-1D-myo-inositol 4-phosphate => 1-Phosphatidyl-1D-myo-inositol 3,4-bisphosphate. ATP + 1-Phosphatidyl-1D-myo-inositol 4-phosphate <=> ADP + 1-Phosphatidyl-1D-myo-inositol 3,4-bisphosphate (R05795, EC 2.7.1.154). Catalysed by phosphatidylinositol-4-phosphate 3-kinase: Pi3K68D (119668650); phosphoinositide-3-kinase regulatory subunit alpha/beta/delta: Pi3K21B (119688989).
1-Phosphatidyl-1D-myo-inositol 3,4-bisphosphate => 1-Phosphatidyl-1D-myo-inositol 3-phosphate. D-myo-Inositol 3,4-bisphosphate + H2O <=> 1D-myo-Inositol 3-phosphate + Orthophosphate (R04372, EC 3.1.3.66). Catalysed by inositol polyphosphate-4-phosphatase: 119670807.
1-Phosphatidyl-D-myo-inositol => 1-Phosphatidyl-1D-myo-inositol 3-phosphate. ATP + 1-Phosphatidyl-D-myo-inositol <=> ADP + 1-Phosphatidyl-1D-myo-inositol 3-phosphate (R03362, EC 2.7.1.137, 2.7.1.154). Catalysed by phosphatidylinositol 3-kinase: Pi3K59F (119685263); phosphatidylinositol-4-phosphate 3-kinase: Pi3K68D; phosphoinositide-3-kinase regulatory subunit alpha/beta/delta: Pi3K21B.
1-Phosphatidyl-1D-myo-inositol 3-phosphate => 1-Phosphatidyl-1D-myo-inositol 3,5-bisphosphate. ATP + 1-Phosphatidyl-1D-myo-inositol 3-phosphate <=> ADP + 1-Phosphatidyl-1D-myo-inositol 3,5-bisphosphate (R05802, EC 2.7.1.150). Catalysed by 1-phosphatidylinositol-3-phosphate 5-kinase: 119677410, 119686309.
1-Phosphatidyl-1D-myo-inositol 3,5-bisphosphate => 1-Phosphatidyl-1D-myo-inositol 5-phosphate. 1-Phosphatidyl-1D-myo-inositol 3,5-bisphosphate + H2O <=> 1-Phosphatidyl-1D-myo-inositol 5-phosphate + Orthophosphate (R10928, EC 3.1.3.95). Catalysed by myotubularin-related protein 1/2: mtm (119687278); myotubularin-related protein 3/4: 119670579; myotubularin-related protein 6/7/8: 119680459; myotubularin-related protein 14: 119679430, 119679501.
1-Phosphatidyl-D-myo-inositol 4,5-bisphosphate => Phosphatidylinositol-3,4,5-trisphosphate. ATP + 1-Phosphatidyl-D-myo-inositol 4,5-bisphosphate <=> ADP + Phosphatidylinositol-3,4,5-trisphosphate (R04545, EC 2.7.1.153). Catalysed by phosphatidylinositol-4,5-bisphosphate 3-kinase catalytic subunit alpha/beta/delta: Pi3K92E (119678214); phosphoinositide-3-kinase regulatory subunit alpha/beta/delta: Pi3K21B.
1-Phosphatidyl-D-myo-inositol 4,5-bisphosphate => 1-Phosphatidyl-1D-myo-inositol 5-phosphate. 1-Phosphatidyl-D-myo-inositol 4,5-bisphosphate + H2O <=> 1-Phosphatidyl-1D-myo-inositol 5-phosphate + Orthophosphate (R08981, EC 3.1.3.78). Catalysed by phosphatidylinositol-4,5-bisphosphate 4-phosphatase: 119667429.
Phosphatidylinositol-3,4,5-trisphosphate => 1-Phosphatidyl-1D-myo-inositol 3,4-bisphosphate. Phosphatidylinositol-3,4,5-trisphosphate + H2O <=> 1-Phosphatidyl-1D-myo-inositol 3,4-bisphosphate + Orthophosphate (R09827, EC 3.1.3.36). Catalysed by inositol polyphosphate 5-phosphatase INPP5B/F: Ocrl; inositol polyphosphate 5-phosphatase INPP5E: INPP5E; synaptojanin: 119678379, 119678923.
1-Phosphatidyl-1D-myo-inositol 4-phosphate => 1,2-Diacyl-sn-glycerol + 1D-myo-Inositol 1,4-bisphosphate. 1-Phosphatidyl-1D-myo-inositol 4-phosphate + H2O <=> 1D-myo-Inositol 1,4-bisphosphate + 1,2-Diacyl-sn-glycerol (R10952, EC 3.1.4.11). Catalysed by phosphatidylinositol phospholipase C, gamma-1: 119670291, sl; phosphatidylinositol phospholipase C, beta: norpA, Plc21C.
1-Phosphatidyl-1D-myo-inositol 4-phosphate => 1-Phosphatidyl-D-myo-inositol. 1-Phosphatidyl-1D-myo-inositol 4-phosphate + H2O <=> 1-Phosphatidyl-D-myo-inositol + Orthophosphate (R11680, EC 3.1.3.-). Catalysed by phosphatidylinositol 4-phosphatase: 119669012, 119669383; phosphatidylinositol 4-phosphatase: 119676199, 119679136.
1-Phosphatidyl-D-myo-inositol => 1-Phosphatidyl-1D-myo-inositol 5-phosphate. ATP + 1-Phosphatidyl-D-myo-inositol <=> ADP + 1-Phosphatidyl-1D-myo-inositol 5-phosphate (R10951, EC 2.7.1.150). Catalysed by 1-phosphatidylinositol-3-phosphate 5-kinase: 119677410, 119686309.

Other genes on the map
119671976: putative inositol monophosphatase 3 [K15759; EC 3.1.3.7]
Itpr (119682515): inositol 1,4,5-trisphosphate receptor [K04958]
119663811: protein kinase C, eye isozyme-like [K02677; EC 2.7.11.13]
119680941: protein kinase C, eye isozyme-like [K02677; EC 2.7.11.13]
Pkc53E (119681222): protein kinase C, brain isozyme [K02677; EC 2.7.11.13]
119681281: protein kinase C, brain isozyme [K02677; EC 2.7.11.13]
119681782: protein kinase C, eye isozyme-like [K02677; EC 2.7.11.13]
119661949: calmodulin-A-like [K02183]
119661957: neo-calmodulin-like [K02183]
119662110: neo-calmodulin-like [K02183]
119662146: calmodulin-A-like [K02183]
119662482: calmodulin-beta-like [K02183]
119667195: putative calmodulin-3 [K02183]
119668846: calcium-binding protein E63-1-like [K02183]
Eip63F-1 (119669045): calcium-binding protein E63-1 isoform X1 [K02183]
119674545: calmodulin-like [K02183]
119674547: calmodulin-alpha-like [K02183]
119675366: putative calmodulin-3 [K02183]
119677352: calmodulin-A-like [K02183]
119677704: calmodulin-beta-like [K02183]
119678802: calmodulin-like [K02183]
119679248: calmodulin-A-like [K02183]
119679437: calmodulin-like isoform X1 [K02183]
119679492: calmodulin-beta-like [K02183]
119679557: calmodulin-A-like [K02183]
119682619: calmodulin-A-like [K02183]
119682665: calmodulin-alpha-like [K02183]
119682727: calmodulin-like [K02183]
119682864: neo-calmodulin-like [K02183]
119682865: neo-calmodulin-like [K02183]
119683833: neo-calmodulin-like [K02183]
119683834: calmodulin-A-like [K02183]
119685104: calmodulin [K02183]
119687473: calmodulin-like [K02183]
119687485: calmodulin-beta-like [K02183]
119687490: calmodulin-like [K02183]
119687503: calmodulin-like [K02183]
119687504: calmodulin-like [K02183]
119687855: calmodulin-beta-like [K02183]
119688188: calmodulin-like [K02183]
119688195: calmodulin-like [K02183]
119688197: neo-calmodulin-like [K02183]
119688201: neo-calmodulin-like [K02183]
119688327: calmodulin-like [K02183]
119689134: neo-calmodulin-like [K02183]
119689359: neo-calmodulin-like [K02183]
119689618: calmodulin-like [K02183]
119689863: calmodulin-alpha-like [K02183]
119689868: neo-calmodulin-like [K02183]
119689952: calmodulin-related protein 97A-like [K02183]
119690229: calmodulin-like [K02183]
